MapMan bin: Protein homeostasis > protein quality control > smallHsp holdase chaperone activities > class-P protein
Species: Oryza sativa ssp. japonica
Database: MapMan bin assignment (PLAZA 5.0)
Identifier: 19.1.8.11
Parent bin: Protein homeostasis > protein quality control > smallHsp holdase chaperone activities

Genes assigned to this bin (1):
- LOC4332237 (26.7 kDa heat shock protein, chloroplastic-like)
